Pathway: Homologous recombination - Bradyrhizobium sediminis
KEGG pathway bsei03440
Organism: Bradyrhizobium sediminis (Prokaryotes > Bacteria > Alphaproteobacteria > Bradyrhizobium)
Genes are placed on KEGG's reference pathway by orthology. The organism may not use every step.
Only part of this genome's gene assignments is listed here.
Class: Genetic Information Processing > Replication and repair

Genes:
- pnp (KMZ68_00235): polyribonucleotide nucleotidyltransferase [K00962; EC 2.7.7.8]
- ruvC (KMZ68_22950): crossover junction endodeoxyribonuclease RuvC [K01159; EC 3.1.21.10]
- dnaG (KMZ68_05605): DNA primase [K02316; EC 2.7.7.101]
- polA (KMZ68_24455): DNA polymerase I [K02335; EC 2.7.7.7]
- dnaE (KMZ68_14885): DNA polymerase III subunit alpha [K02337; EC 2.7.7.7]
- dnaN (KMZ68_00010): DNA polymerase III subunit beta [K02338; EC 2.7.7.7]
- KMZ68_24395: DNA polymerase III subunit gamma/tau [K02343; EC 2.7.7.7]
- ruvB (KMZ68_22940): holliday junction DNA helicase RuvB [K03551; EC 5.6.2.4]
- recA (KMZ68_17970): recombination protein RecA [K03553]
- recO (KMZ68_15665): DNA repair protein RecO (recombination protein O) [K03584]
- recF (KMZ68_00020): DNA replication and repair protein RecF [K03629]
- recN (KMZ68_20900): DNA repair protein RecN (Recombination protein N) [K03631]
- recQ (KMZ68_02785): ATP-dependent DNA helicase RecQ [K03654; EC 5.6.2.4]
- recG (KMZ68_14090): ATP-dependent DNA helicase RecG [K03655; EC 5.6.2.4]
- recR (KMZ68_24385): recombination protein RecR [K06187]
- recJ (KMZ68_12840): single-stranded-DNA-specific exonuclease [K07462; EC 3.1.-.-]
- addA (KMZ68_00385): ATP-dependent helicase/nuclease subunit A [K16898; EC 5.6.2.4, 3.1.-.-]
- addB (KMZ68_00380): ATP-dependent helicase/nuclease subunit B [K16899; EC 5.6.2.4, 3.1.-.-]
